Organism: Mus musculus (translated from human by orthology)
Modification: phosphorylation
Evidence: text mining, prediction, high-throughput screens or automatic expansion of pathway diagrams; not curated as such by hand; the effect may be indirect

Proteins and sites reported downstream:
1. Akt1: Ser473 [REACH; PMID 19995565, 22530790]

Upstream protein: Sigmar1
Protein name: Sigma non-opioid intracellular receptor 1